External stimuli response > pathogen > defense mechanisms > systemic acquired resistance (SAR) > NPR1-interactive transcription factor (TGA)
Triticum aestivum, MapMan bin assignment (PLAZA 5.0)

Identifier: 26.9.3.1.2
Parent bin: External stimuli response > pathogen > defense mechanisms > systemic acquired resistance (SAR)

Genes assigned to this bin (14):
- LOC123079489 (transcription factor HBP-1b(c1)-like)
- LOC123187416 (transcription factor TGA2.1)
- LOC123161234 (transcription factor TGAL3)
- LOC123078203 (transcription factor HBP-1b(c38)-like)
- LOC123062352 (transcription factor HBP-1b(c1)-like)
- LOC123149981 (transcription factor TGAL3)
- LOC123092295 (transcription factor TGA2.2)
- LOC123085712 (transcription factor TGA2.2)
- LOC123043615 (transcription factor TGA2.1)
- LOC123170285 (transcription factor TGAL3)
- LOC123061123 (transcription factor HBP-1b(c38))
- LOC543179 (transcription factor HBP-1b(c1)-like)
- LOC123051494 (transcription factor TGA2.1)
- LOC543403 (transcription factor HBP-1b(c38)-like)
